Organism: Hungatella effluvii. Proteins placed by automatic annotation (unreviewed entries).

Sub-pathway: phosphatidylglycerol from CDP-diacylglycerol
Step 1 of 2: CDP-diacylglycerol--glycerol-3-phosphate 1-phosphatidyltransferase (EC 2.7.8.5). Genes: DFR60_12187 (A0A2V3XVF4), DFR60_106192 (A0A2V3Y6N2)
  a CDP-1,2-diacyl-sn-glycerol + sn-glycerol 3-phosphate = a 1,2-diacyl-sn-glycero-3-phospho-(1'-sn-glycero-3'-phosphate) + CMP + H(+) [RHEA:12593]

Pathway: phosphatidylglycerol biosynthesis (phospholipid metabolism) in Hungatella effluvii.
